EMBL GEMs Novosphingobium resinovorum SA1: Aromatic Compounds Degradation, Toluene Pathway
Organism: Novosphingobium resinovorum SA1
19 reactions and 7 genes.
The model file names no subsystems; reactions are grouped by the subsystem or pathway that their identifiers have in BiGG, VMH, KEGG or MetaCyc, so a group may be only a fragment of its pathway.

1. Catechol 2 3 dioxygenase, EC 1.13.11.2
   O2 + Catechol => 2-Hydroxymuconate semialdehyde  (cytosol)
   Genes: BES08_RS25040 [WP_069709607_1]

2. 2 hydroxymuconic semi aldehyde, EC 3.7.1.9
   H2O + 2-Hydroxymuconate semialdehyde => Formate + 2 H+ + 2-Oxopent-4-enoate  (cytosol)
   Genes: BES08_RS18550 [WP_036525356_1]

3. Toluene monooxygenase  pWW0, EC 1.14.13.-
   H+ + NADH + O2 + M-Xylene => H2O + NAD+ + 3-methylbenzyl alcohol  (cytosol)
   Genes: BES08_RS18500 [WP_036525232_1] and BES08_RS18435 [WP_036525248_1]

4. Benzyl alcohol dehydrogenase, EC 1.1.1.90
   NAD+ + 3-methylbenzyl alcohol => H+ + NADH + 3-Methylbenzaldehyde  (cytosol)
   Genes: BES08_RS22990 [WP_008833202_1]

5. Benzaldehyde dehydrogenase, EC 1.2.1.28, 1.2.1.3, 1.2.1.7
   H2O + NAD+ + 3-Methylbenzaldehyde => 2 H+ + NADH + M-toluate  (cytosol)

6. Benzoate 1 2 dioxygenase, EC 1.14.12.-
   H+ + NADH + O2 + M-toluate => NAD+ + 1,2-Dihydroxy-3-methylcyclohexa-3,5-dienecarboxylate  (cytosol)

7. 1 2 dihydrodihydroxybenzoate dehydrogenase, EC 1.3.1.-
   NAD+ + 1,2-Dihydroxy-3-methylcyclohexa-3,5-dienecarboxylate => CO2 + NADH + 3-Methylcatechol  (cytosol)
   Genes: benD [WP_069709379_1]

8. Catechol 2 3 dioxygenase  m xylene, EC 1.13.11.2
   O2 + 3-Methylcatechol => H+ + 2-Hydroxy-6-keto-2,4-heptadienoate  (cytosol)
   Genes: BES08_RS25040 [WP_069709607_1]

9. 2 hydroxymuconic semi aldehyde  m xylene, EC 3.7.1.-
   H2O + 2-Hydroxy-6-keto-2,4-heptadienoate => Acetate + H+ + 2-Oxopent-4-enoate  (cytosol)
   Genes: BES08_RS18550 [WP_036525356_1]

10. Toluene monooxygenase  pWW0, EC 1.14.13.-
   H+ + NADH + O2 + P-methyltoluene => H2O + NAD+ + 4-methylbenzyl alcohol  (cytosol)
   Genes: BES08_RS18500 [WP_036525232_1] and BES08_RS18435 [WP_036525248_1]

11. Benzyl alcohol dehydrogenase, EC 1.1.1.90
   NAD+ + 4-methylbenzyl alcohol => H+ + NADH + P-methylbenzaldehyde  (cytosol)
   Genes: BES08_RS22990 [WP_008833202_1]

12. Benzaldehyde dehydrogenase, EC 1.2.1.28, 1.2.1.3, 1.2.1.7
   H2O + NAD+ + P-methylbenzaldehyde => 2 H+ + NADH + P-toluate  (cytosol)

13. Benzoate 1 2 dioxygenase, EC 1.14.12.-
   H+ + NADH + O2 + P-toluate => NAD+ + Cis-1,2-Dihydroxy-4-methylcyclohexa-3,5-diene-1-carboxylate  (cytosol)

14. 1 2 dihydrodihydroxybenzoate dehydrogenase, EC 1.3.1.67
   NAD+ + Cis-1,2-Dihydroxy-4-methylcyclohexa-3,5-diene-1-carboxylate => CO2 + NADH + 4-Methylcatechol  (cytosol)
   Genes: benD [WP_069709379_1]

15. Catechol 2 3 dioxygenase, EC 1.13.11.2
   O2 + 4-Methylcatechol => H+ + 2-Hydroxy-5-methyl-cis,cis-muconic semialdehyde  (cytosol)
   Genes: BES08_RS25040 [WP_069709607_1]

16. 2 hydroxymuconic semi aldehyde  p xylene, EC 3.7.1.9
   H2O + 2-Hydroxy-5-methyl-cis,cis-muconic semialdehyde => Formate + H+ + 2-Hydroxy-cis-hex-2,4-dienoate  (cytosol)
   Genes: BES08_RS18550 [WP_036525356_1]

17. 2 oxopent 4 enoate hydratase p xylene, EC 4.2.1.132
   H2O + 2-Hydroxy-cis-hex-2,4-dienoate => 4-Hydroxy-2-oxohexanoic acid  (cytosol)

18. 4-hydroxy-2-oxopentanoate aldolase(p-xylene), EC 4.1.3.43
   4-Hydroxy-2-oxohexanoic acid => Propanal + Pyruvate  (cytosol)
   Genes: WP_081798981.1

19. Toluene monooxygenase  pWW0, EC 1.14.13, 1.14.13.
   H+ + NADH + O2 + Toluene => H2O + NAD+ + Benzyl alcohol  (cytosol)
   Genes: BES08_RS18500 [WP_036525232_1] and BES08_RS18435 [WP_036525248_1]